Type VII secretion system in Methanothermus fervidus DSM 2088

Genome GCF_000166095.1 (Euryarchaeota); 1 of 11 orthologous groups present.

- EccA, AAA family ATPase, includes type VII secretion system ATPase EccA (COG1223): MFER_RS01420 (WP_245526748.1, 353 aa)
Not found in this genome: EccB (COG6049), EccC (COG6062), EccE (COG6050), EspE (COG6052), EspF (COG6053), EspG (COG6054), EspH (COG6055), EspJ (COG6056), EspK (COG6057), EssA (COG6051)
